Phenylalanine, tyrosine and tryptophan biosynthesis in unclassified Sutterellaceae (metagenomic species pangenome msp_0724)
Subsystem of Gut microbiome atlas model msp_0724, a genome-scale metabolic model of unclassified Sutterellaceae (metagenomic species pangenome msp_0724). It holds 19 reactions.
The model file names no subsystems; reactions are grouped by the subsystem or pathway that their identifiers have in BiGG, VMH, KEGG or MetaCyc, so a group may be only a fragment of its pathway.

- L-Serine + indol → H2O + L-Tryptophan in the cytosol. L-Serine hydro-lyase (adding indoleglycerol-phosphate) (EC 4.2.1.20), no gene assigned.
- H+ + Pretyrosine → H2O + CO2 + L-Phenylalanine in the cytosol. L-Arogenate hydro-lyase (decarboxylating) (EC 4.2.1.51, 4.2.1.91), no gene assigned.
- Oxaloacetate + Pretyrosine ⇌ L-Aspartate + Prephenate in the cytosol. L-Aspartate:2-oxoglutarate aminotransferase (EC 2.6.1.57, 2.6.1.78), no gene assigned.
- H+ + Prephenate → H2O + CO2 + Phenylpyruvate in the cytosol. Prephenate hydro-lyase (decarboxylating) (EC 4.2.1.51, 4.2.1.91), no gene assigned.
- NAD + Prephenate → NADH + CO2 + p-hydroxyphenylpyruvate in the cytosol. Prephenate:NAD+ oxidoreductase(decarboxylating) (EC 1.3.1.12, 1.3.1.43, 1.3.1.52), no gene assigned.
- H2O + Phosphoenolpyruvate + D-Erythrose4-phosphate → Phosphate + H+ + DAHP in the cytosol. Phosphoenolpyruvate:D-erythrose-4-phosphate (EC 2.5.1.54, 4.1.2.15), no gene assigned.
- DAHP → Phosphate + H+ + 5-Dehydroquinate in the cytosol. 2-Dehydro-3-deoxy-D-arabino-heptonate 7-phosphate phosphate-lyase (EC 4.2.3.4, 4.6.1.3), no gene assigned.
- 5-Dehydroquinate → H2O + 3-Dehydroshikimate in the cytosol. 3-Dehydroquinate hydro-lyase (EC 4.2.1.10), no gene assigned.
- NADP + Shikimate ⇌ NADPH + H+ + 3-Dehydroshikimate in the cytosol. Shikimate:NADP+ 5-oxidoreductase (EC 1.1.1.25, 1.1.1.282), no gene assigned.
- Glyceraldehyde3-phosphate + indol → Indoleglycerol phosphate in the cytosol. (1S,2R)-1-C-(indol-3-yl)glycerol 3-phosphate (EC 4.1.2.8, 4.2.1.20), no gene assigned.
- ATP + Shikimate → ADP + 3-phosphoshikimate in the cytosol. ATP:shikimate 3-phosphotransferase (EC 2.7.1.71), no gene assigned.
- Phosphoenolpyruvate + 3-phosphoshikimate ⇌ Phosphate + H+ + 5-O--1-Carboxyvinyl-3-phosphoshikimate in the cytosol. Phosphoenolpyruvate:3-phosphoshikimate (EC 2.5.1.19), no gene assigned.
- 5-O--1-Carboxyvinyl-3-phosphoshikimate → Phosphate + H+ + Chorismate in the cytosol. 5-O-(1-Carboxyvinyl)-3-phosphoshikimate phosphate-lyase (EC 4.2.3.5), no gene assigned.
- NH3 + Chorismate → H2O + Pyruvate + H+ + Anthranilate in the cytosol. Chorismate pyruvate-lyase (amino-accepting) (EC 4.1.3.27), no gene assigned.
- Anthranilate + PRPP → PPi + N-5-phosphoribosyl-anthranilate in the cytosol. N-(5-Phospho-D-ribosyl)anthranilate:pyrophosphate (EC 2.4.2.18), no gene assigned.
- N-5-phosphoribosyl-anthranilate ⇌ 1-(2-carboxyphenylamino)-1-deoxyribulose 5-phosphate in the cytosol. N-(5-Phospho-beta-D-ribosyl)anthranilate ketol-isomerase (EC 5.3.1.24), no gene assigned.
- H+ + 1-(2-carboxyphenylamino)-1-deoxyribulose 5-phosphate → H2O + CO2 + Indoleglycerol phosphate in the cytosol. 1-(2-Carboxyphenylamino)-1-deoxy-D-ribulose-5-phosphate (EC 4.1.1.48), no gene assigned.
- L-Glutamine + Chorismate → Pyruvate + L-Glutamate + H+ + Anthranilate in the cytosol. Chorismate pyruvate-lyase (amino-accepting) (EC 4.1.3.27), no gene assigned.
- Chorismate → Prephenate in the cytosol. Chorismate pyruvatemutase (EC 5.4.99.5), no gene assigned.